Organism: Cucumis sativus
Source: MapMan bin assignment (MapMan store resource 536)

Genes assigned to this bin (9):
csav3_6g051620, csav3_4g026240, csav3_4g037350, csav3_2g011520, csav3_4g037000, csav3_5g021890, csav3_2g034980, csav3_3g000290, csav3_4g006440

MapMan bin: Chromatin organisation > chromatin structure > DNA bending > architectural protein (HMG-B)
Identifier: 12.1.3.1
Parent bin: Chromatin organisation > chromatin structure > DNA bending
